Organism: Sorghum bicolor
Source: MapMan bin assignment (PLAZA 5.0)

Genes assigned to this bin (1):
- LOC8079657 (cleavage and polyadenylation specificity factor subunit 2)

MapMan bin: RNA processing > RNA 3'-end processing > mRNA polyadenylation > Cleavage and Polyadenylation Specificity Factor (CPSF) complex > component CPSF100/Ydh1
Identifier: 16.3.1.2.2
Parent bin: RNA processing > RNA 3'-end processing > mRNA polyadenylation > Cleavage and Polyadenylation Specificity Factor (CPSF) complex
